Virion - Lassa virus and SFTS virus - Nematostella vectensis (starlet sea anemone)
KEGG pathway nve03273
Organism: Nematostella vectensis (starlet sea anemone) (Eukaryotes > Animals > other Eumetazoa > Cnidarians)
Derived from the reference map by orthology, which does not show that the pathway is active here.
Class: Genetic Information Processing > Information processing in viruses

## Genes
  116621553: lysosome-associated membrane glycoprotein 1-like [K06528]
  5517260: lysosome-associated membrane glycoprotein 1 [K06528]
  5516686: uncharacterized protein LOC5516686 isoform X1 [K06819]
  116615540: myosin-10-like [K10352]
